1-deoxy-D-xylulose 5-phosphate biosynthesis in Pyruvatibacter mobilis

Class: Metabolic intermediate biosynthesis. Proteins placed by automatic annotation (unreviewed entries).

Sub-pathway: 1-deoxy-D-xylulose 5-phosphate from D-glyceraldehyde 3-phosphate and pyruvate
Step 1 of 1: 1-deoxy-D-xylulose-5-phosphate synthase (EC 2.2.1.7). Genes: dxs (GTQ45_10490, A0A845QDB2), dxs (GTQ45_13785, A0A845QEK3)
  D-glyceraldehyde 3-phosphate + pyruvate + H(+) = 1-deoxy-D-xylulose 5-phosphate + CO2 [RHEA:12605]
